One subsystem of AGORA2 Parabacteroides distasonis ERR1022462, a genome-scale metabolic model of Parabacteroides distasonis ERR1022462, version 2.01: 24 reactions and 34 genes.
Reactions are grouped by the subsystem they have in other AGORA2 strains.

- Water + Salicin 6-phosphate => 2-(Hydroxymethyl)phenol + D-Glucose 6-phosphate in the cytoplasm. 6-phospho-beta-glucosidase (EC 3.2.1.86), no gene assigned.
- D-Glucose 6-phosphate <=> beta-D-glucose 6-phosphate in the cytoplasm. alpha-D-Glucose 6-phosphate ketol-isomerase (EC 5.3.1.9), encoded by ERR1022462.contigs.RAST.CDS.2792 or ERR1022462.contigs.RAST.CDS.3498.
- beta-D-glucose 6-phosphate <=> D-Fructose 6-phosphate in the cytoplasm. beta-D-Glucose 6-phosphate ketol-isomerase (EC 5.3.1.9), encoded by ERR1022462.contigs.RAST.CDS.2792 or ERR1022462.contigs.RAST.CDS.3498.
- ATP + D-Fructose 6-phosphate => ADP + D-Fructose 1,6-bisphosphate + proton in the cytoplasm. Phosphofructokinase (EC 2.7.1.11), encoded by ERR1022462.contigs.RAST.CDS.3591 or ERR1022462.contigs.RAST.CDS.1955.
- D-Fructose 1,6-bisphosphate <=> Dihydroxyacetone phosphate + Glyceraldehyde 3-phosphate in the cytoplasm. Fructose-Bisphosphate Aldolase (EC 4.1.2.13), encoded by ERR1022462.contigs.RAST.CDS.2315 or ERR1022462.contigs.RAST.CDS.3373 or ERR1022462.contigs.RAST.CDS.1759.
- Dihydroxyacetone phosphate <=> Glyceraldehyde 3-phosphate in the cytoplasm. Triose-Phosphate Isomerase (EC 5.3.1.1), encoded by ERR1022462.contigs.RAST.CDS.264.
- Glyceraldehyde 3-phosphate + Nicotinamide adenine dinucleotide + hydrogenphosphate <=> 3-Phospho-D-glyceroyl phosphate + proton + Nicotinamide adenine dinucleotide - reduced in the cytoplasm. Glyceraldehyde-3-Phosphate Dehydrogenase (EC 1.2.1.12, 1.2.1.59), encoded by ERR1022462.contigs.RAST.CDS.673.
- 3-Phospho-D-glycerate + ATP <=> 3-Phospho-D-glyceroyl phosphate + ADP in the cytoplasm. Phosphoglycerate Kinase (EC 2.7.2.3), encoded by ERR1022462.contigs.RAST.CDS.1392.
- D-Fructose 1,6-bisphosphate + Water => D-Fructose 6-phosphate + hydrogenphosphate in the cytoplasm. Fructose-Bisphosphatase (EC 3.1.3.11), encoded by ERR1022462.contigs.RAST.CDS.2022.
- D-Glucose 6-phosphate <=> D-Fructose 6-phosphate in the cytoplasm. Glucose-6-Phosphate Isomerase (EC 5.3.1.9), encoded by ERR1022462.contigs.RAST.CDS.3498 or ERR1022462.contigs.RAST.CDS.2792.
- beta D-Glucose 1-phosphate <=> beta-D-glucose 6-phosphate in the cytoplasm. phosphoglucomutase (EC 5.4.2.2), encoded by ERR1022462.contigs.RAST.CDS.46.
- D-Glucose 1-phosphate <=> D-Glucose 6-phosphate in the cytoplasm. Phosphoglucomutase (EC 5.4.2.2, 5.4.2.5, 5.4.2.8), encoded by ERR1022462.contigs.RAST.CDS.2151.
- Acetate + ATP + Coenzyme A => Acetyl-CoA + AMP + Diphosphate in the cytoplasm. Acetyl Coenzyme A Synthetase (EC 6.2.1.1), no gene assigned.
- S-Acetyldihydrolipoamide + Coenzyme A <=> Acetyl-CoA + dihydrolipoamide in the cytoplasm. pyruvate dehydrogenase (dihydrolipoamide) reversible (EC 2.3.1.12), encoded by ERR1022462.contigs.RAST.CDS.1420.
- dihydrolipoamide + Nicotinamide adenine dinucleotide => proton + lipoamide + Nicotinamide adenine dinucleotide - reduced in the cytoplasm. pyruvate dehydrogenase (dihydrolipoamide dehydrogenase) (EC 1.8.1.4), encoded by ERR1022462.contigs.RAST.CDS.140 or ERR1022462.contigs.RAST.CDS.1422 or ERR1022462.contigs.RAST.CDS.1364.
- D-Glycerate 2-phosphate <=> Water + Phosphoenolpyruvate in the cytoplasm. Enolase (EC 4.2.1.11), encoded by ERR1022462.contigs.RAST.CDS.3182 or ERR1022462.contigs.RAST.CDS.2942.
- ADP + proton + Phosphoenolpyruvate => ATP + Pyruvate in the cytoplasm. Pyruvate Kinase (EC 2.7.1.40), encoded by ERR1022462.contigs.RAST.CDS.3507.
- ATP + hydrogenphosphate + Pyruvate => AMP + proton + Phosphoenolpyruvate + Diphosphate in the cytoplasm. Pyruvate,phosphate dikinase. (EC 2.7.9.1), encoded by ERR1022462.contigs.RAST.CDS.3884.
- ATP + Water + Pyruvate => AMP + 2 proton + Phosphoenolpyruvate + hydrogenphosphate in the cytoplasm. phosphoenolpyruvate synthase (EC 2.7.9.2), encoded by ERR1022462.contigs.RAST.CDS.1859.
- beta D-glucose <=> D-glucose in the cytoplasm. aldose 1-epimerase (glucose), reversible (EC 5.1.3.3), encoded by ERR1022462.contigs.RAST.CDS.1084 or ERR1022462.contigs.RAST.CDS.1944.
- ATP + D-glucose => ADP + D-Glucose 6-phosphate + proton in the cytoplasm. Hexokinase (D-Glucose:ATP) (EC 2.7.1.1, 2.7.1.2), encoded by ERR1022462.contigs.RAST.CDS.719 or ERR1022462.contigs.RAST.CDS.1669 or ERR1022462.contigs.RAST.CDS.1047 or ERR1022462.contigs.RAST.CDS.3497 or ERR1022462.contigs.RAST.CDS.1201 or ERR1022462.contigs.RAST.CDS.4092 or ERR1022462.contigs.RAST.CDS.4093.
- ATP + beta D-glucose => ADP + beta-D-glucose 6-phosphate + proton in the cytoplasm. ATPD-glucose 6-phosphotransferase (EC 2.7.1.1), encoded by ERR1022462.contigs.RAST.CDS.1669 or ERR1022462.contigs.RAST.CDS.1047 or ERR1022462.contigs.RAST.CDS.3497 or ERR1022462.contigs.RAST.CDS.1201 or ERR1022462.contigs.RAST.CDS.719 or ERR1022462.contigs.RAST.CDS.4093 or ERR1022462.contigs.RAST.CDS.4092.
- ATP + D-Tagatose 6-phosphate => ADP + proton + D-Tagatose 1,6-biphosphate in the cytoplasm. Phosphofructokinase (EC 2.7.1.11), encoded by ERR1022462.contigs.RAST.CDS.3591 or ERR1022462.contigs.RAST.CDS.1955.
- D-Glycerate 2-phosphate <=> 3-Phospho-D-glycerate in the cytoplasm. Phosphoglycerate Mutase (EC 5.4.2.1, 5.4.2.11, 5.4.2.12), encoded by ERR1022462.contigs.RAST.CDS.2592 or ERR1022462.contigs.RAST.CDS.2390 or ERR1022462.contigs.RAST.CDS.2357.

Genes: ERR1022462.contigs.RAST.CDS.3182, ERR1022462.contigs.RAST.CDS.2942, ERR1022462.contigs.RAST.CDS.2315, ERR1022462.contigs.RAST.CDS.3373, ERR1022462.contigs.RAST.CDS.1759, ERR1022462.contigs.RAST.CDS.2022, ERR1022462.contigs.RAST.CDS.2792, ERR1022462.contigs.RAST.CDS.3498, ERR1022462.contigs.RAST.CDS.1084, ERR1022462.contigs.RAST.CDS.1944, ERR1022462.contigs.RAST.CDS.673, ERR1022462.contigs.RAST.CDS.719, ERR1022462.contigs.RAST.CDS.1669, ERR1022462.contigs.RAST.CDS.1047, ERR1022462.contigs.RAST.CDS.3497, ERR1022462.contigs.RAST.CDS.1201, ERR1022462.contigs.RAST.CDS.4092, ERR1022462.contigs.RAST.CDS.4093, ERR1022462.contigs.RAST.CDS.1420, ERR1022462.contigs.RAST.CDS.140, ERR1022462.contigs.RAST.CDS.1422, ERR1022462.contigs.RAST.CDS.1364, ERR1022462.contigs.RAST.CDS.3591, ERR1022462.contigs.RAST.CDS.1955, ERR1022462.contigs.RAST.CDS.1392, ERR1022462.contigs.RAST.CDS.2592, ERR1022462.contigs.RAST.CDS.2390, ERR1022462.contigs.RAST.CDS.2357, ERR1022462.contigs.RAST.CDS.2151, ERR1022462.contigs.RAST.CDS.46, ERR1022462.contigs.RAST.CDS.3884, ERR1022462.contigs.RAST.CDS.1859, ERR1022462.contigs.RAST.CDS.3507, ERR1022462.contigs.RAST.CDS.264

Subsystem: Glycolysis/gluconeogenesis